Pathway: Tryptophan metabolism - Chondromyces crocatus
KEGG pathway ccro00380
Organism: Chondromyces crocatus (Prokaryotes > Bacteria > Myxococcota > Chondromyces)
The steps and any description are KEGG's general ones. This genome's genes are matched to them by orthology.
Class: Metabolism > Amino acid metabolism

## Reactions
- L-Tryptophan => L-Formylkynurenine. L-Tryptophan + Oxygen <=> L-Formylkynurenine (R00678, EC 1.13.11.11). Catalysed by tryptophan 2,3-dioxygenase: CMC5_003650.
- 3-Hydroxy-L-kynurenine => 3-Hydroxyanthranilate. 3-Hydroxy-L-kynurenine + H2O <=> 3-Hydroxyanthranilate + L-Alanine (R02668, EC 3.7.1.3). Catalysed by kynureninase: CMC5_043410.
- 5-Hydroxy-L-tryptophan => Serotonin. 5-Hydroxy-L-tryptophan <=> Serotonin + CO2 (R02701, EC 4.1.1.28). Catalysed by aromatic-L-amino-acid/L-tryptophan decarboxylase: CMC5_029620.
- L-Tryptophan => Tryptamine. L-Tryptophan <=> Tryptamine + CO2 (R00685, EC 4.1.1.105, 4.1.1.28). Catalysed by aromatic-L-amino-acid/L-tryptophan decarboxylase: CMC5_029620.
- 3-Hydroxyanthranilate => Cinnavalininate. 2 3-Hydroxyanthranilate + 4 Oxygen <=> Cinnavalininate + 2 Superoxide + 2 Hydrogen peroxide + 2 H+ (R02670, EC 1.11.1.6). Catalysed by catalase: katE (CMC5_017120).
- Indole-3-acetaldehyde => Indole-3-acetate. Indole-3-acetaldehyde + NAD+ + H2O <=> Indole-3-acetate + NADH + H+ (R02678, EC 1.2.1.3). Catalysed by aldehyde dehydrogenase (NAD+): aldA (CMC5_010990), aldA (CMC5_030260), aldA (CMC5_069450).
- (Indol-3-yl)acetamide => Indole-3-acetate. (Indol-3-yl)acetamide + H2O <=> Indole-3-acetate + Ammonia (R03096, EC 3.5.1.4). Catalysed by amidase: CMC5_037670.
- 3-Indoleacetonitrile => Indole-3-acetate. 3-Indoleacetonitrile + 2 H2O <=> Indole-3-acetate + Ammonia (R03093, EC 3.5.5.1). Catalysed by nitrilase: CMC5_062340.
- L-Formylkynurenine => Formylanthranilate. L-Formylkynurenine + H2O <=> Formylanthranilate + L-Alanine (R03936, EC 3.7.1.3). Catalysed by kynureninase: CMC5_043410.
- L-Kynurenine => Anthranilate. L-Kynurenine + H2O <=> Anthranilate + L-Alanine (R00987, EC 3.7.1.3). Catalysed by kynureninase: CMC5_043410.
- 3-Hydroxykynurenamine => 4,8-Dihydroxyquinoline. 3-Hydroxykynurenamine + Oxygen <=> 4,8-Dihydroxyquinoline + Ammonia + Hydrogen peroxide (R04907, EC 1.4.3.4). Catalysed by monoamine oxidase: CMC5_026480, CMC5_058140.
- 2-Oxoadipate => Glutaryl-CoA. 2-Oxoadipate + CoA + NAD+ <=> Glutaryl-CoA + CO2 + NADH + H+ (R01933, EC 1.2.1.-). Catalysed by dihydrolipoyl dehydrogenase: lpdA (CMC5_002800); 2-oxoglutarate dehydrogenase E2 component (dihydrolipoamide succinyltransferase): CMC5_069790.
- Glutaryl-CoA => Crotonoyl-CoA. Glutaryl-CoA + Electron-transferring flavoprotein <=> Crotonoyl-CoA + Reduced electron-transferring flavoprotein + CO2 (R02488, EC 1.3.8.6). Catalysed by glutaryl-CoA dehydrogenase: fadE (CMC5_034960).
- Acetoacetyl-CoA => Acetyl-CoA. 2 Acetyl-CoA <=> CoA + Acetoacetyl-CoA (R00238, EC 2.3.1.9). Catalysed by acetyl-CoA C-acetyltransferase: atoB (CMC5_036180), atoB (CMC5_053370), atoB (CMC5_080140).
- 5-Hydroxykynurenine => 5-Hydroxykynurenamine. 5-Hydroxykynurenamine + CO2 <=> 5-Hydroxykynurenine (R04909, EC 4.1.1.28). Catalysed by aromatic-L-amino-acid/L-tryptophan decarboxylase: CMC5_029620.
- 5-Hydroxykynurenamine => 4,6-Dihydroxyquinoline. 5-Hydroxykynurenamine + H2O + Oxygen <=> 4,6-Dihydroxyquinoline + Ammonia + Hydrogen peroxide + H2O (R04908, EC 1.4.3.4). Catalysed by monoamine oxidase: CMC5_026480, CMC5_058140.
- Serotonin => 5-Hydroxyindoleacetaldehyde. Serotonin + H2O + Oxygen <=> 5-Hydroxyindoleacetaldehyde + Ammonia + Hydrogen peroxide (R02908, EC 1.4.3.4). Catalysed by monoamine oxidase: CMC5_026480, CMC5_058140.
- 5-Hydroxyindoleacetaldehyde => 5-Hydroxyindoleacetate. 5-Hydroxyindoleacetaldehyde + NAD+ + H2O <=> 5-Hydroxyindoleacetate + H+ + NADH (R04903, EC 1.2.1.3). Catalysed by aldehyde dehydrogenase (NAD+): aldA.
- Melatonin => 6-Hydroxymelatonin. Melatonin + [Reduced NADPH---hemoprotein reductase] + Oxygen <=> 6-Hydroxymelatonin + [Oxidized NADPH---hemoprotein reductase] + H2O (R03629, EC 1.14.14.1). Catalysed by cytochrome P450 / NADPH-cytochrome P450 reductase: CMC5_001820.
- Tryptamine => Indole-3-acetaldehyde. Tryptamine + H2O + Oxygen <=> Indole-3-acetaldehyde + Ammonia + Hydrogen peroxide (R02173, EC 1.4.3.4). Catalysed by monoamine oxidase: CMC5_026480, CMC5_058140.

## Compounds on the reference map, across all species
Acetyl-CoA; L-Tryptophan; Anthranilate; 2-Oxoadipate; L-Kynurenine; Indolepyruvate; Acetoacetyl-CoA; Tryptamine; Indole; Glutaryl-CoA; 3-Hydroxyanthranilate; Indole-3-acetaldehyde; 5-Hydroxy-L-tryptophan; Serotonin; Crotonoyl-CoA; Indole-3-acetate; Indole-3-ethanol; N-Acetylserotonin; 7,8-Dihydroxykynurenate; (S)-3-Hydroxybutanoyl-CoA; 7,8-Dihydro-7,8-dihydroxykynurenate; 4-(2-Aminophenyl)-2,4-dioxobutanoate; Melatonin; 4-Hydroxy-2-quinolinecarboxylic acid; 2-Aminophenol; 2-Aminophenoxazin-3-one; N-Acetylisatin; 2-Aminomuconate; N-Acetylindoxyl; Xanthurenic acid; (Indol-3-yl)acetamide; L-Formylkynurenine; 2,3-Dihydroxyindole; Indole-3-acetaldehyde oxime; 3-Indoleacetonitrile; 3-Hydroxy-L-kynurenine; (Indol-3-yl)glycolaldehyde; gamma-Oxalocrotonate; 2-Formylaminobenzaldehyde; Quinolinate; 2-Aminomuconate semialdehyde; 2-Amino-3-carboxymuconate semialdehyde; 5-Hydroxyindoleacetaldehyde; 5-Hydroxyindoleacetate; 3-Hydroxykynurenamine; 4,8-Dihydroxyquinoline; 5-Hydroxykynurenamine; 4,6-Dihydroxyquinoline; Cinnavalininate; 5-(3'-Carboxy-3'-oxopropenyl)-4,6-dihydroxypicolinate; Formyl-N-acetyl-5-methoxykynurenamine; 6-Hydroxymelatonin; 3-Methylindolepyruvate; 4-(2-Amino-3-hydroxyphenyl)-2,4-dioxobutanoate; 5-Hydroxyindolepyruvate; Formyl-5-hydroxykynurenamine; 5-Hydroxy-N-formylkynurenine; 5-Hydroxykynurenine; 4-(2-Amino-5-hydroxyphenyl)-2,4-dioxobutanoate; Formylanthranilate; 5-(2'-Formylethyl)-4,6-dihydroxypicolinate; 5-(2'-Carboxyethyl)-4,6-dihydroxypicolinate; 5-(3'-Carboxy-3'-oxopropyl)-4,6-dihydroxypicolinate; Indoxyl; 5-Methoxytryptamine; 5-Methoxyindoleacetate; 6-Hydroxykynurenate; 8-Methoxykynurenate; 3-Methoxyanthranilate; 5-Hydroxyindoleacetylglycine; 3-Methyldioxyindole; 2-Formaminobenzoylacetate; Glucobrassicin; N-Methylserotonin; N-Methyltryptamine; Skatole; Picolinic acid; Indolylmethylthiohydroximate; Indolylmethyl-desulfoglucosinolate; S-(Indolylmethylthiohydroximoyl)-L-cysteine; N-Hydroxyl-tryptamine; (R)-(Indol-3-yl)lactate; 2-Oxoindole-3-acetate; Didemethylasterriquinone D

## Related pathways
- Glycolysis / Gluconeogenesis; Benzoate degradation; Phenylalanine, tyrosine and tryptophan biosynthesis; Aminobenzoate degradation; Nicotinate and nicotinamide metabolism
